A KEGG organism pathway
Organism: Myotis lucifugus (little brown bat) (Eukaryotes > Animals > Mammals > Chiroptera)
Derived from the reference map by orthology, which does not show that the pathway is active here.

Interactions and regulation (reference wiring, genes placed by orthology):
  CD80/CD86 activates CD28.
  FASLG activates FAS.

Genes:
  INS (102430737): insulin [K04526]
  GAD1 (102434026): glutamate decarboxylase 1 isoform X1 [K01580; EC 4.1.1.15]
  GAD2 (102443023): glutamate decarboxylase 2 [K01580; EC 4.1.1.15]
  PTPRN (102431628): LOW QUALITY PROTEIN: receptor-type tyrosine-protein phosphatase-like N [K07817; EC 3.1.3.48]
  CPE (102429035): LOW QUALITY PROTEIN: carboxypeptidase E [K01294; EC 3.4.17.10]
  HSPD1 (102429538): 60 kDa heat shock protein, mitochondrial [K04077; EC 5.6.1.7]
  102424371: LOW QUALITY PROTEIN: 60 kDa heat shock protein, mitochondrial-like [K04077; EC 5.6.1.7]
  ICA1 (102422538): islet cell autoantigen 1 isoform X2 [K19863]
  102433442: DLA class II histocompatibility antigen, DR-1 beta chain-like [K06752]
  111822996: HLA class II histocompatibility antigen, DQ beta 1 chain-like [K06752]
  111823581: HLA class II histocompatibility antigen, DQ beta 1 chain-like [K06752]
  102424361: HLA class II histocompatibility antigen, DQ alpha 2 chain-like [K06752]
  102424046: boLa class II histocompatibility antigen, DQB*0101 beta chain-like [K06752]
  102426046: DLA class II histocompatibility antigen, DR-1 beta chain-like [K06752]
  102417581: DLA class II histocompatibility antigen, DR-1 beta chain-like [K06752]
  102417899: DLA class II histocompatibility antigen, DR-1 beta chain-like [K06752]
  102418225: HLA class II histocompatibility antigen, DRB1-4 beta chain-like [K06752]
  102416953: SLA class II histocompatibility antigen, DQ haplotype D alpha chain-like [K06752]
  102421254: HLA class II histocompatibility antigen, DM beta chain [K06752]
  102423761: DLA class II histocompatibility antigen, DR-1 beta chain-like [K06752]
  102441293: SLA class II histocompatibility antigen, DQ haplotype D alpha chain-like [K06752]
  102418131: HLA class II histocompatibility antigen, DR alpha chain-like [K06752]
  102434058: DLA class II histocompatibility antigen, DR-1 beta chain-like [K06752]
  102434372: DLA class II histocompatibility antigen, DR-1 beta chain-like [K06752]
  111824054: DLA class II histocompatibility antigen, DR-1 beta chain-like [K06752]
  102443188: HLA class II histocompatibility antigen, DQ alpha 2 chain-like [K06752]
  102431574: DLA class II histocompatibility antigen, DR-1 beta chain-like [K06752]
  102431885: DLA class II histocompatibility antigen, DR-1 beta chain-like [K06752]
  102417382: SLA class II histocompatibility antigen, DQ haplotype D alpha chain-like [K06752]
  102431149: HLA class II histocompatibility antigen, DRB1-9 beta chain-like [K06752]
  102417268: HLA class II histocompatibility antigen, DQ beta 1 chain-like [K06752]
  102439327: SLA class II histocompatibility antigen, DQ haplotype D alpha chain-like [K06752]
  106694679: SLA class II histocompatibility antigen, DQ haplotype D alpha chain-like [K06752]
  102426241: HLA class II histocompatibility antigen, DQ alpha 2 chain-like [K06752]
  102423747: DLA class II histocompatibility antigen, DR-1 beta chain-like [K06752]
  102433751: DLA class II histocompatibility antigen, DR-1 beta chain-like [K06752]
  106695222: DLA class II histocompatibility antigen, DR-1 beta chain-like [K06752]
  102422459: HLA class II histocompatibility antigen, DM alpha chain [K06752]
  102419180: SLA class II histocompatibility antigen, DQ haplotype D alpha chain-like [K06752]
  102441506: DLA class II histocompatibility antigen, DR-1 beta chain-like [K06752]
  102428157: DLA class II histocompatibility antigen, DR-1 beta chain-like [K06752]
  102431769: HLA class II histocompatibility antigen, DRB1-4 beta chain-like [K06752]
  102418553: SLA class II histocompatibility antigen, DQ haplotype C beta chain-like [K06752]
  102419081: RLA class II histocompatibility antigen, DP alpha-1 chain-like [K06752]
  102423684: HLA class II histocompatibility antigen, DP beta 1 chain-like isoform X1 [K06752]
  102429593: H-2 class II histocompatibility antigen, E-S beta chain-like [K06752]
  102423144: SLA class II histocompatibility antigen, DQ haplotype D alpha chain-like isoform X2 [K06752]
  102423440: boLa class II histocompatibility antigen, DQB*0101 beta chain-like [K06752]
  102423734: SLA class II histocompatibility antigen, DQ haplotype D alpha chain-like [K06752]
  102425725: HLA class II histocompatibility antigen, DR alpha chain-like [K06752]
  102426355: SLA class II histocompatibility antigen, DQ haplotype D alpha chain-like [K06752]
  102424057: DLA class II histocompatibility antigen, DR-1 beta chain-like isoform X1 [K06752]
  102424373: HLA class II histocompatibility antigen, DR beta 5 chain-like [K06752]
  CD80 (102417504): T-lymphocyte activation antigen CD80 isoform X1 [K05412]
  CD86 (102436777): T-lymphocyte activation antigen CD86 isoform X1 [K05413]
  CD28 (102438564): T-cell-specific surface glycoprotein CD28 [K06470]
  IL12A (102431058): interleukin-12 subunit alpha [K05406]
  IL12B (102435627): interleukin-12 subunit beta [K05425]
  IL2 (102433200): interleukin-2 [K05429]
  IFNG (102438946): interferon gamma [K04687]
  102440675: HLA class I histocompatibility antigen, B-46 alpha chain-like isoform X10 [K06751]
  102442541: HLA class I histocompatibility antigen, B-15 alpha chain-like [K06751]
  102433344: HLA class I histocompatibility antigen, B-67 alpha chain-like isoform X2 [K06751]
  102438185: patr class I histocompatibility antigen, A-126 alpha chain-like isoform X2 [K06751]
  102435002: HLA class I histocompatibility antigen, B-67 alpha chain-like isoform X3 [K06751]
  102429481: HLA class I histocompatibility antigen, B-67 alpha chain-like isoform X12 [K06751]
  111822980: patr class I histocompatibility antigen, A-126 alpha chain-like isoform X3 [K06751]
  111822961: HLA class I histocompatibility antigen, B-15 alpha chain-like [K06751]
  102432715: patr class I histocompatibility antigen, B-2 alpha chain-like isoform X6 [K06751]
  102429581: saoe class I histocompatibility antigen, A alpha chain-like isoform X1 [K06751]
  102417058: HLA class I histocompatibility antigen, A-11 alpha chain-like [K06751]
  102435927: HLA class I histocompatibility antigen, B-67 alpha chain-like isoform X1 [K06751]
  102431662: HLA class I histocompatibility antigen, B-18 alpha chain-like isoform X1 [K06751]
  102428684: HLA class I histocompatibility antigen, B-57 alpha chain-like [K06751]
  102418243: class I histocompatibility antigen, Gogo-B*0103 alpha chain-like isoform X1 [K06751]
  102424088: H-2 class I histocompatibility antigen, alpha chain-like isoform X1 [K06751]
  102440606: HLA class I histocompatibility antigen, B-54 alpha chain-like isoform X1 [K06751]
  102416963: patr class I histocompatibility antigen, B-1 alpha chain-like [K06751]
  111823006: saoe class I histocompatibility antigen, A alpha chain-like [K06751]
  102431053: HLA class I histocompatibility antigen, B-82 alpha chain-like [K06751]
  102442224: HLA class I histocompatibility antigen, B-14 alpha chain-like [K06751]
  102438496: patr class I histocompatibility antigen, A-126 alpha chain-like isoform X1 [K06751]
  102441816: patr class I histocompatibility antigen, A-108 alpha chain-like isoform X1 [K06751]
  102418018: class I histocompatibility antigen, Gogo-B*0103 alpha chain-like [K06751]
  102422972: HLA class I histocompatibility antigen, B-57 alpha chain-like [K06751]
  102424815: HLA class I histocompatibility antigen, B-45 alpha chain-like isoform X3 [K06751]
  102422085: class I histocompatibility antigen, Gogo-B*0102 alpha chain-like [K06751]
  102424768: HLA class I histocompatibility antigen, B-15 alpha chain-like [K06751]
  102417991: BOLA class I histocompatibility antigen, alpha chain BL3-7-like [K06751]
  FASLG (102439228): tumor necrosis factor ligand superfamily member 6 [K04389]
  FAS (102433075): tumor necrosis factor receptor superfamily member 6 [K04390]
  PRF1 (102435988): perforin-1 [K07818]
  102440283: granzyme H-like [K01353; EC 3.4.21.79]
  102440598: LOW QUALITY PROTEIN: granzyme H-like [K01353; EC 3.4.21.79]
  102441463: granzyme B-like [K01353; EC 3.4.21.79]
  102441778: granzyme B-like [K01353; EC 3.4.21.79]
  102435479: granzyme H-like isoform X4 [K01353; EC 3.4.21.79]
  102434869: granzyme B-like [K01353; EC 3.4.21.79]
  102442096: LOW QUALITY PROTEIN: granzyme B-like [K01353; EC 3.4.21.79]
  111823008: LOW QUALITY PROTEIN: granzyme H-like [K01353; EC 3.4.21.79]
  102435171: granzyme B [K01353; EC 3.4.21.79]
  LTA (111822966): lymphotoxin-alpha isoform X2 [K05468]
  TNF (102437558): tumor necrosis factor isoform X1 [K03156]
  IL1A (102426867): interleukin-1 alpha [K04383]
  IL1B (102427189): interleukin-1 beta [K04519]

Compounds on the reference map, across all species:
Hydrogen peroxide; Nitric oxide; Superoxide

The pathway described above: Type I diabetes mellitus - Myotis lucifugus (little brown bat)
KEGG pathway mlf04940
Class: Human Diseases > Endocrine and metabolic disease

Type I diabetes mellitus is a disease that results from autoimmune destruction of the insulin-producing beta-cells. Certain beta-cell proteins act as autoantigens after being processed by antigen-presenting cell (APC), such as macrophages and dendritic cells, and presented in a complex with MHC-II molecules on the surface of the APC. Then immunogenic signals from APC activate CD4+ T cells, predominantly of the Th1 subset. Antigen-activated Th1 cells produce IL-2 and IFNgamma. They activate macrophages and cytotoxic CD8+ T cells, and these effector cells may kill islet beta-cells by one or both of two types of mechanisms: (1) direct interactions of antigen-specific cytotoxic T cells with a beta-cell autoantigen-MHC-I complex on the beta-cell, and (2) non-specific inflammatory mediators, such as free radicals/oxidants and cytokines (IL-1, TNFalpha, TNFbeta, IFNgamma). Type I diabetes is a polygenic disease. One of the principle determining genetic factors in diabetes incidence is the inheritance of mutant MHC-II alleles. Another plausible candidate gene is the insulin gene.

Related pathways:
  Apoptosis; T cell receptor signaling pathway
